AGORA2 Collinsella aerofaciens ERR1022416: Cholesterol metabolism
Organism: Collinsella aerofaciens ERR1022416
3 reactions and 1 gene.

- Dimethylallyl diphosphate + Isopentenyl diphosphate → Geranyl diphosphate + Diphosphate in the cytosol. Dimethylallyltranstransferase (EC 2.5.1.1), no gene assigned.
- Geranyl diphosphate + Isopentenyl diphosphate → Farnesyl diphosphate + Diphosphate in the cytosol. Geranyltranstransferase (EC 2.5.1.10), no gene assigned.
- Farnesyl diphosphate + Isopentenyl diphosphate → Diphosphate + trans,trans,cis-Geranylgeranyl diphosphate in the cytosol. Farnesyltranstransferase (Trans, Trans, Cis-Geranylgeranyl Diphosphate-Generating) (EC 2.5.1.-), encoded by ERR1022416.contigs.RAST.CDS.1869.